Pathway: Pyruvate metabolism - Phytophthora infestans
KEGG pathway pif00620
Organism: Phytophthora infestans (Eukaryotes > Protists > Stramenopiles > Oomycetes)
The steps and any description are KEGG's general ones. This genome's genes are matched to them by orthology.
Class: Metabolism > Carbohydrate metabolism

[Pyruvate oxidation, pyruvate => acetyl-CoA (module M00307, complete in this genome)]
1) Pyruvate + Thiamin diphosphate => 2-(alpha-Hydroxyethyl)thiamine diphosphate. Pyruvate + Thiamin diphosphate <=> 2-(alpha-Hydroxyethyl)thiamine diphosphate + CO2 (R00014, EC 1.2.4.1). Catalysed by pyruvate dehydrogenase E1 component subunit alpha: PITG_03277; pyruvate dehydrogenase E1 component subunit beta: PITG_19161.
2) 2-(alpha-Hydroxyethyl)thiamine diphosphate + Enzyme N6-(lipoyl)lysine <=> [Dihydrolipoyllysine-residue acetyltransferase] S-acetyldihydrolipoyllysine + Thiamin diphosphate (R03270, EC 1.2.4.1). Catalysed by pyruvate dehydrogenase E1 component subunit alpha: PITG_03277; pyruvate dehydrogenase E1 component subunit beta: PITG_19161.
3) [Dihydrolipoyllysine-residue acetyltransferase] S-acetyldihydrolipoyllysine <=> Acetyl-CoA + Enzyme N6-(dihydrolipoyl)lysine. Acetyl-CoA + Enzyme N6-(dihydrolipoyl)lysine <=> CoA + [Dihydrolipoyllysine-residue acetyltransferase] S-acetyldihydrolipoyllysine (R02569, EC 2.3.1.12). Catalysed by pyruvate dehydrogenase E2 component (dihydrolipoyllysine-residue acetyltransferase): PITG_06108, PITG_11929.
* Alternative to steps 1-3: Pyruvate => Acetyl-CoA. Pyruvate + CoA + NAD+ <=> Acetyl-CoA + CO2 + NADH + H+ (R00209, EC 1.2.1.104). Catalysed by pyruvate dehydrogenase E1 component subunit alpha: PITG_03277; pyruvate dehydrogenase E1 component subunit beta: PITG_19161; dihydrolipoyl dehydrogenase: PITG_15359, PITG_18935; pyruvate dehydrogenase E2 component (dihydrolipoyllysine-residue acetyltransferase): PITG_06108, PITG_11929.
4) Enzyme N6-(dihydrolipoyl)lysine <=> Enzyme N6-(lipoyl)lysine. Enzyme N6-(dihydrolipoyl)lysine + NAD+ <=> Enzyme N6-(lipoyl)lysine + NADH + H+ (R07618, EC 1.8.1.4). Catalysed by dihydrolipoyl dehydrogenase: PITG_15359, PITG_18935.

[CAM (Crassulacean acid metabolism), light (module M00169, complete in this genome)]
1) (S)-Malate <=> Pyruvate + CO2. (S)-Malate + NADP+ <=> Pyruvate + CO2 + NADPH + H+ (R00216, EC 1.1.1.40). Catalysed by malate dehydrogenase (oxaloacetate-decarboxylating)(NADP+): PITG_11065, PITG_17753.
2) Pyruvate <=> Phosphoenolpyruvate. ATP + Pyruvate + Orthophosphate <=> AMP + Phosphoenolpyruvate + Diphosphate (R00206, EC 2.7.9.1). Catalysed by pyruvate, orthophosphate dikinase: PITG_03721, PITG_03724.

[Further reactions]
* Oxaloacetate <=> (S)-Malate. (S)-Malate + NAD+ <=> Oxaloacetate + NADH + H+ (R00342, EC 1.1.1.37). Catalysed by malate dehydrogenase: PITG_15476; malate dehydrogenase: PITG_13614.
* Phosphoenolpyruvate => Pyruvate. ATP + Pyruvate <=> ADP + Phosphoenolpyruvate (R00200, EC 2.7.1.40). Catalysed by pyruvate kinase: PITG_02757, PITG_07405, PITG_09393, PITG_09394, PITG_09400.
* Acetate <=> Acetyl adenylate. ATP + Acetate <=> Diphosphate + Acetyl adenylate (R00316, EC 6.2.1.1). Catalysed by acetyl-CoA synthetase: PITG_00719, PITG_00720, PITG_00721.
* Acetyl adenylate <=> Acetyl-CoA. Acetyl adenylate + CoA <=> AMP + Acetyl-CoA (R00236, EC 6.2.1.1). Catalysed by acetyl-CoA synthetase: PITG_00719, PITG_00720, PITG_00721.
* Acetyl-CoA => Acetoacetyl-CoA. 2 Acetyl-CoA <=> CoA + Acetoacetyl-CoA (R00238, EC 2.3.1.9). Catalysed by acetyl-CoA C-acetyltransferase: PITG_01783.
* Acetyl-CoA => (S)-Malate. (S)-Malate + CoA <=> Acetyl-CoA + H2O + Glyoxylate (R00472, EC 2.3.3.9). Catalysed by malate synthase: PITG_03440, PITG_03441, PITG_21117.
* Pyruvate => Oxaloacetate. ATP + Pyruvate + HCO3- <=> ADP + Orthophosphate + Oxaloacetate (R00344, EC 6.4.1.1). Catalysed by pyruvate carboxylase: PITG_06448.
* Acetyl-CoA => Malonyl-CoA. ATP + Acetyl-CoA + HCO3- <=> ADP + Orthophosphate + Malonyl-CoA (R00742, EC 6.4.1.2). Catalysed by acetyl-CoA carboxylase / biotin carboxylase 1: PITG_18706.
* (R)-Lactate <=> Pyruvate. (R)-Lactate + NAD+ <=> Pyruvate + NADH + H+ (R00704, EC 1.1.1.28). Catalysed by D-lactate dehydrogenase: PITG_01408.
* Phosphoenolpyruvate => Pyruvate. Nucleoside triphosphate + Pyruvate <=> NDP + Phosphoenolpyruvate (R02320, EC 2.7.1.40). Catalysed by pyruvate kinase: PITG_02757, PITG_07405, PITG_09393, PITG_09394, PITG_09400.
* (S)-Malate <=> Fumarate. (S)-Malate <=> Fumarate + H2O (R01082, EC 4.2.1.2). Catalysed by fumarate hydratase, class II: PITG_06604.
* Ethanol <=> Acetaldehyde. Ethanol + NADP+ <=> Acetaldehyde + NADPH + H+ (R00746, EC 1.1.1.2). Catalysed by alcohol dehydrogenase (NADP+): PITG_00972, PITG_02188, PITG_08842, PITG_08843, PITG_08844, PITG_08845, PITG_08846, PITG_08850, PITG_08866, PITG_08867, PITG_08869, PITG_10855, PITG_11623, PITG_17046, PITG_21743, PITG_21744.
* Acetaldehyde <=> Acetate. Acetaldehyde + NAD+ + H2O <=> Acetate + NADH + H+ (R00710, EC 1.2.1.3). Catalysed by aldehyde dehydrogenase (NAD+): PITG_01253, PITG_10940, PITG_11229, PITG_11605, PITG_18012; aldehyde dehydrogenase family 7 member A1: PITG_05462.
* Ethanol <=> Acetaldehyde. Ethanol + NAD+ <=> Acetaldehyde + NADH + H+ (R00754, EC 1.1.1.1). Catalysed by S-(hydroxymethyl)glutathione dehydrogenase / alcohol dehydrogenase: PITG_05373; alcohol dehydrogenase, propanol-preferring: PITG_10290, PITG_10292, PITG_10293, PITG_11293, PITG_11294, PITG_11295.
* (R)-S-Lactoylglutathione => (R)-Lactate. (R)-S-Lactoylglutathione + H2O <=> Glutathione + (R)-Lactate (R01736, EC 3.1.2.6). Catalysed by hydroxyacylglutathione hydrolase: PITG_01689, PITG_12946.
* (R)-Lactaldehyde <=> Methylglyoxal. (R)-Lactaldehyde + NAD+ <=> Methylglyoxal + NADH + H+ (R02527, EC 1.1.1.79). Catalysed by glyoxylate/hydroxypyruvate reductase: PITG_04031, PITG_21053.

[Modules complete in this genome]
* Pyruvate oxidation, pyruvate => acetyl-CoA (M00307)
* CAM (Crassulacean acid metabolism), light (M00169)
